A KEGG organism pathway
Organism: Falco rusticolus (gyrfalcon) (Eukaryotes > Animals > Birds > Falconiformes)
Derived from the reference map by orthology, which does not show that the pathway is active here.
Only part of this genome's gene assignments is listed here.

Reaction sequence 1 (genes listed for only part of it):
1. Dolichyl phosphate D-mannose + [Protein]-L-serine => (Man)1 (Ser/Thr)1. Reaction R07620.
2. (Man)1 (Ser/Thr)1 => (GlcNAc)1 (Man)1 (Ser/Thr)1. UDP-N-acetyl-D-glucosamine + G13027 <=> UDP + G13087 (R11407, EC 2.4.1.312). Catalysed by protein O-mannose beta-1,4-N-acetylglucosaminyltransferase: POMGNT2 (119147385).
3. (GlcNAc)1 (Man)1 (Ser/Thr)1 => O-mannose core M3. G13087 + UDP-N-acetyl-D-galactosamine <=> O-mannose core M3 + UDP (R12292, EC 2.4.1.313). Catalysed by beta-1,3-N-acetylgalactosaminyltransferase 2: B3GALNT2 (119150033).
4. O-mannose core M3 => Phospho-core M3. O-mannose core M3 + ATP <=> Phospho-core M3 + ADP (R12293, EC 2.7.1.183). Catalysed by glycoprotein-mannosyl O6-kinase: POMK (119145167).
5. New starting compound: CTP + D-Ribitol 5-phosphate => CDP-ribitol. Reaction R02921.
6. CDP-ribitol + Phospho-core M3 => (GalNAc)1 (GlcNAc)1 (Man)1 (Rib-ol)1 (P)2 (Ser/Thr)1. Phospho-core M3 + CDP-ribitol <=> G13093 + CMP (R12294, EC 2.7.8.-). Catalysed by fukutin: FKTN (119141056).
7. (GalNAc)1 (GlcNAc)1 (Man)1 (Rib-ol)1 (P)2 (Ser/Thr)1 => (GalNAc)1 (GlcNAc)1 (Man)1 (Rib-ol)2 (P)3 (Ser/Thr)1. Reaction R12295.
8. (GalNAc)1 (GlcNAc)1 (Man)1 (Rib-ol)2 (P)3 (Ser/Thr)1 => (GalNAc)1 (GlcNAc)1 (Man)1 (Rib-ol)2 (Xyl)1 (P)3 (Ser/Thr)1. Reaction R12244.
9. (GalNAc)1 (GlcNAc)1 (Man)1 (Rib-ol)2 (Xyl)1 (P)3 (Ser/Thr)1 => (GalNAc)1 (GlcA)1 (GlcNAc)1 (Man)1 (Rib-ol)2 (Xyl)1 (P)3 (Ser/Thr)1. Reaction R12296.
10. (GalNAc)1 (GlcA)1 (GlcNAc)1 (Man)1 (Rib-ol)2 (Xyl)1 (P)3 (Ser/Thr)1 => (GalNAc)1 (GlcA)1 (GlcNAc)1 (Man)1 (Rib-ol)2 (Xyl)2 (P)3 (Ser/Thr)1. G13096 + UDP-D-xylose <=> G13097 + UDP (R12297, EC 2.4.2.-). Catalysed by glycosyltransferase-like protein LARGE: LARGE1 (119148237), LARGE2 (119151457).
11. (GalNAc)1 (GlcA)1 (GlcNAc)1 (Man)1 (Rib-ol)2 (Xyl)2 (P)3 (Ser/Thr)1 => (GalNAc)1 (GlcA)2 (GlcNAc)1 (Man)1 (Rib-ol)2 (Xyl)2 (P)3 (Ser/Thr)1. G13097 + UDP-D-glucuronate <=> G13098 + UDP (R12298, EC 2.4.1.-). Catalysed by glycosyltransferase-like protein LARGE: LARGE1, LARGE2.

Further reactions:
* (Man)1 (Ser/Thr)1 => (GlcNAc)1 (Man)1 (Ser/Thr)1. UDP-N-acetyl-D-glucosamine + G13027 <=> UDP + G13026 (R07619, EC 2.4.1.-). Catalysed by beta-1,2-N-acetylglucosaminyltransferase: POMGNT1 (119155675).

Other genes on the map:
* ST3GAL3 (119155437): N-acetyllactosaminide alpha-2,3-sialyltransferase (sialyltransferase 6) [K00781; EC 2.4.3.6]
* FUT9 (119150496): 4-galactosyl-N-acetylglucosaminide 3-alpha-L-fucosyltransferase [K03663; EC 2.4.1.152]
* B4GALT1 (119141387): beta-1,4-galactosyltransferase 1 [K07966; EC 2.4.1.22, 2.4.1.90, 2.4.1.38, 2.4.1.-]
* B4GALT2 (119155403): beta-1,4-galactosyltransferase 2 [K07967; EC 2.4.1.22, 2.4.1.90, 2.4.1.38, 2.4.1.-]
* 119148193: beta-1,4-galactosyltransferase 3 [K07968; EC 2.4.1.90, 2.4.1.38, 2.4.1.-]
* B4GALT3 (119159221): beta-1,4-galactosyltransferase 3 [K07968; EC 2.4.1.90, 2.4.1.38, 2.4.1.-]
* B3GAT2 (119149824): galactosylgalactosylxylosylprotein 3-beta-glucuronosyltransferase 2 [K10157; EC 2.4.1.135]

This pathway is Mannose type O-glycan biosynthesis - Falco rusticolus (gyrfalcon).
KEGG pathway frs00515
Class: Metabolism > Glycan biosynthesis and metabolism
